Organism: Tarenaya hassleriana
Source: MapMan bin assignment (PLAZA 5.0)

Genes assigned to this bin (4):
THA.LOC104807332, THA.LOC104820993, THA.LOC109116018, THA.LOC104822326

MapMan bin: RNA biosynthesis > RNA polymerase II-dependent transcription > transcription co-activation > TFIId complex > component TAF8
Identifier: 15.3.4.2.6
Parent bin: RNA biosynthesis > RNA polymerase II-dependent transcription > transcription co-activation > TFIId complex
